Fatty acid beta-oxidation in Momordica charantia

Class: Lipid metabolism. Proteins placed by automatic annotation (unreviewed entries).

Member: enoyl-CoA hydratase (EC 4.2.1.17); 3-hydroxybutyryl-CoA epimerase (EC 5.1.2.3); Delta(3)-Delta(2)-enoyl-CoA isomerase (EC 5.3.3.8). Genes: LOC111009683 (A0A6J1CBF0), LOC111009902 (A0A6J1CCB2), LOC111024216 (A0A6J1DTE4)
  a (3S)-3-hydroxyacyl-CoA = a (2E)-enoyl-CoA + H2O [RHEA:16105]
  a 4-saturated-(3S)-3-hydroxyacyl-CoA = a (3E)-enoyl-CoA + H2O [RHEA:20724]
  (3S)-3-hydroxybutanoyl-CoA = (3R)-3-hydroxybutanoyl-CoA [RHEA:21760]
  a (3E)-enoyl-CoA = a 4-saturated (2E)-enoyl-CoA [RHEA:45228]
  a (3Z)-enoyl-CoA = a 4-saturated (2E)-enoyl-CoA [RHEA:45900]
Other members. Genes: LOC111014684 (A0A6J1CVK2)
